UMP biosynthesis via salvage pathway in Leishmania panamensis

Class: Pyrimidine metabolism. Proteins placed by automatic annotation (unreviewed entries).

Sub-pathway: UMP from uridine
Step 1 of 1: uridine/cytidine kinase (EC 2.7.1.48). Genes: LPMP_312310 (A0A088RXD6)
  uridine + ATP = UMP + ADP + H(+) [RHEA:16825]
  cytidine + ATP = CMP + ADP + H(+) [RHEA:24674]
